# Toxoplasmosis - Theileria equi
KEGG pathway beq05145
Organism: Theileria equi (Eukaryotes > Protists > Alveolates > Apicomplexans)
Projected from a reference pathway through KEGG orthologs, so not all of it need apply to this organism.
Class: Human Diseases > Infectious disease: parasitic

## Interactions and regulation (reference wiring, genes placed by orthology)
- Key: -> activation, -| inhibition, => induced expression, =| repressed expression, --- binding, -+- dissociation, ..> indirect effect, -/- lost interaction, ... state change.
- Calcium cation is linked to BEWA_018940 [CPK] group (BEWA_018940 [CPK], BEWA_021430 [CPK], BEWA_025210 [CPK], BEWA_041950 [CPK], BEWA_043900 [CPK]) (relation type not given)

## Genes
- BEWA_018760: heat shock protein 70 [K03283]
- BEWA_030850: mitogen-activated protein kinase 2, putative [K04371; EC 2.7.11.24]
- BEWA_009680: cytochrome C, putative [K08738]
- BEWA_021380: cytochrome C, putative [K08738]
- BEWA_018940: protein kinase domain containing protein [K13412; EC 2.7.11.1]
- BEWA_021430: protein kinase domain containing protein [K13412; EC 2.7.11.1]
- BEWA_025210: calcium/calmodulin-dependent protein kinase type, putative [K13412; EC 2.7.11.1]
- BEWA_041950: protein kinase domain containing protein [K13412; EC 2.7.11.1]
- BEWA_043900: protein kinase domain containing protein [K13412; EC 2.7.11.1]
